Adenosylcobalamin biosynthesis in Sporocytophaga myxococcoides

Class: Cofactor biosynthesis. Proteins placed by automatic annotation (unreviewed entries).

Sub-pathway: adenosylcobalamin from cob(II)yrinate a,c-diamide
Step 2 of 7: corrinoid adenosyltransferase (EC 2.5.1.17). Genes: MYP_2454 (A0A098LE89)
  2 cob(II)alamin + reduced [electron-transfer flavoprotein] + 2 ATP = 2 adenosylcob(III)alamin + 2 triphosphate + oxidized [electron-transfer flavoprotein] + 3 H(+) [RHEA:28671]
  2 cob(II)yrinate a,c diamide + reduced [electron-transfer flavoprotein] + 2 ATP = 2 adenosylcob(III)yrinate a,c-diamide + 2 triphosphate + oxidized [electron-transfer flavoprotein] + 3 H(+) [RHEA:11528]
